Organism: Copranaerobaculum intestinale. Proteins placed by automatic annotation (unreviewed entries).

Sub-pathway: NH(3) and pyruvate from L-alanine
Step 1 of 1: alanine dehydrogenase (EC 1.4.1.1). Genes: ald (GSF08_04010, A0A6N8U955)
  L-alanine + NAD(+) + H2O = pyruvate + NH4(+) + NADH + H(+) [RHEA:18405]

Pathway: L-alanine degradation via dehydrogenase pathway (amino-acid degradation) in Copranaerobaculum intestinale.
